Thiamine diphosphate biosynthesis in Acinetobacter vivianii

Class: Cofactor biosynthesis. Proteins placed by automatic annotation (unreviewed entries).

Sub-pathway: 4-methyl-5-(2-phosphoethyl)-thiazole from 5-(2-hydroxyethyl)-4-methylthiazole
Step 1 of 1: hydroxyethylthiazole kinase (EC 2.7.1.50). Genes: thiM (F892_01299, N9NM17)
  5-(2-hydroxyethyl)-4-methylthiazole + ATP = 4-methyl-5-(2-phosphooxyethyl)-thiazole + ADP + H(+) [RHEA:24212]

Sub-pathway: thiamine phosphate from 4-amino-2-methyl-5-diphosphomethylpyrimidine and 4-methyl-5-(2-phosphoethyl)-thiazole
Step 1 of 1: thiamine phosphate synthase (EC 2.5.1.3). Genes: thiE (F892_02708, N9Q2J3)
  2-(2-carboxy-4-methylthiazol-5-yl)ethyl phosphate + 4-amino-2-methyl-5-(diphosphooxymethyl)pyrimidine + 2 H(+) = thiamine phosphate + CO2 + diphosphate [RHEA:47848]
  4-methyl-5-(2-phosphooxyethyl)-thiazole + 4-amino-2-methyl-5-(diphosphooxymethyl)pyrimidine + H(+) = thiamine phosphate + diphosphate [RHEA:22328]
  2-[(2R,5Z)-2-carboxy-4-methylthiazol-5(2H)-ylidene]ethyl phosphate + 4-amino-2-methyl-5-(diphosphooxymethyl)pyrimidine + 2 H(+) = thiamine phosphate + CO2 + diphosphate [RHEA:47844]

Sub-pathway: thiamine diphosphate from thiamine phosphate
Step 1 of 1: thiamine-phosphate kinase (EC 2.7.4.16). Genes: thiL (F892_03675, N9PXL3)
  thiamine phosphate + ATP = thiamine diphosphate + ADP [RHEA:15913]

Not placed at a step:
Member: phosphomethylpyrimidine synthase (EC 4.1.99.17). Genes: thiC (F892_00441, N9Q1M8)
  5-amino-1-(5-phospho-beta-D-ribosyl)imidazole + S-adenosyl-L-methionine = 4-amino-2-methyl-5-(phosphooxymethyl)pyrimidine + CO + 5'-deoxyadenosine + formate + L-methionine + 3 H(+) [RHEA:24840]
Member: thiazole synthase (EC 2.8.1.10). Genes: thiG (F892_02018, N8UVW4)
  [ThiS sulfur-carrier protein]-C-terminal-Gly-aminoethanethioate + 2-iminoacetate + 1-deoxy-D-xylulose 5-phosphate = [ThiS sulfur-carrier protein]-C-terminal Gly-Gly + 2-[(2R,5Z)-2-carboxy-4-methylthiazol-5(2H)-ylidene]ethyl phosphate + 2 H2O + H(+) [RHEA:26297]
Member: aminopyrimidine aminohydrolase (EC 3.5.99.2). Genes: F892_03564 (N9PNW8)
  4-amino-5-aminomethyl-2-methylpyrimidine + H2O = 4-amino-5-hydroxymethyl-2-methylpyrimidine + NH4(+) [RHEA:31799]
  thiamine + H2O = 5-(2-hydroxyethyl)-4-methylthiazole + 4-amino-5-hydroxymethyl-2-methylpyrimidine + H(+) [RHEA:17509]
Other members. Genes: F892_00936 (N9NL47), F892_00853 (N9PVC6)
